DNA replication in Marinobacter gudaonensis

Class: Genetic information processing. Proteins placed by automatic annotation (unreviewed entries).

Member: ribonucleoside-diphosphate reductase (EC 1.17.4.1). Genes: SAMN04488073_2032 (A0A1I6H1N3), SAMN04488073_2033 (A0A1I6H1Z3)
  a 2'-deoxyribonucleoside 5'-diphosphate + [thioredoxin]-disulfide + H2O = a ribonucleoside 5'-diphosphate + [thioredoxin]-dithiol [RHEA:23252]
